AGORA2 Faecalibacterium prausnitzii A2 165: Nucleotide interconversion
Organism: Faecalibacterium prausnitzii A2 165
50 reactions and 28 genes.

reaction | equation | compartment | EC | gene rule | PMID
ADAD: deoxycytidine kinase | ATP + Deoxycytidine <-> ADP + dCMP + proton | cytosol | 2.7.1.74 | - | -
CYTK2: Cytidylate Kinase (dCMP) | ATP + dCMP <-> ADP + dCDP | cytosol | 2.7.4.13, 2.7.4.14, 2.7.4.25 | g.1372.peg.2580 or g.1372.peg.2702 | -
ADK8: adenylate kinase (dCTP) | AMP + dCTP <-> ADP + dCDP | cytosol | - | 411483.3.2227_17.peg | -
ADK1: Adenylate Kinase | AMP + ATP <-> 2 ADP | cytosol | 2.7.4.3 | 411483.3.2227_17.peg | -
ADK10: adenylate kinase (dTTP) | AMP + dTTP <-> ADP + dTDP | cytosol | - | 411483.3.2227_17.peg | -
ADK3: Adentylate Kinase (GTP) | AMP + GTP <-> ADP + GDP | cytosol | 2.7.4.10, 2.7.4.4 | 411483.3.2227_17.peg | -
ADNCYC: Adenylate Cyclase | ATP -> 3,5-cyclic AMP(1-) + Diphosphate | cytosol | 4.6.1.1 | g.1372.peg.566 or g.1372.peg.566 | -
ADPRDP: ADPribose Diphosphatase | ADPribose + Water -> AMP + 2 proton + alpha-D-Ribose 5-phosphate | cytosol | 3.6.1.13 | g.1372.peg.1514 | -
ADSS: Adenylosuccinate Synthase | L-aspartate + GTP + IMP -> N6-(1,2-Dicarboxyethyl)-AMP + GDP + 2 proton + hydrogenphosphate | cytosol | 6.3.4.4 | 411483.3.2377.peg | -
BPNT: 3, 5-Bisphosphate Nucleotidase | Water + adenosine 3,5-bismonophosphate(4-) -> AMP + hydrogenphosphate | cytosol | 3.1.3.7, 3.1.3.97 | - | -
CTPS1: CTP Synthase (NH3) | ATP + Ammonium + UTP -> ADP + CTP + 2 proton + hydrogenphosphate | cytosol | 6.3.4.2 | g.1372.peg.198 or g.1372.peg.778 | -
ADK5: adenylate kinase (CTP) | AMP + CTP <-> ADP + CDP | cytosol | - | 411483.3.2227_17.peg | -
CYTK1: Cytidylate Kinase (CMP) | ATP + CMP <-> ADP + CDP | cytosol | 2.7.4.14, 2.7.4.25 | g.1372.peg.2702 or g.1372.peg.2580 | -
RNTR3: ribonucleoside-triphosphate reductase (CTP) | CTP + Reduced thioredoxin -> dCTP + Water + Oxidized thioredoxin | cytosol | 1.17.4.2 | g.1372.peg.1988 | -
CYTDK1: ATPcytidine 5-Phosphotransferase | ATP + Cytidine -> ADP + CMP + proton | cytosol | 2.7.1.213, 2.7.1.48 | g.1372.peg.1588 or g.1372.peg.2543 | -
CYTDK2: cytidine kinase (GTP) | Cytidine + GTP -> CMP + GDP + proton | cytosol | 2.7.1.213, 2.7.1.48 | g.1372.peg.1588 or g.1372.peg.2543 | -
CYTDK3: ITPcytidine 5-phosphotransferase | Cytidine + ITP(3-) -> CMP + proton + IDP(3-) | cytosol | 2.7.4.14 | g.1372.peg.2580 or g.1372.peg.2702 | -
CYTDK4: UTPcytidine 5-phosphotransferase | Cytidine + UTP -> CMP + proton + UDP | cytosol | 2.7.1.48 | g.1372.peg.1588 or g.1372.peg.2543 | -
DGK1: Deoxyguanylate Kinase (dGMP:ATP) | ATP + dGMP <-> ADP + dGDP | cytosol | 2.7.4.12, 2.7.4.13, 2.7.4.8 | g.1372.peg.336 or g.1372.peg.336 | -
ADK9: adenylate kinase (dGTP) | AMP + dGTP <-> ADP + dGDP | cytosol | - | 411483.3.2227_17.peg | -
DURIK1: Deoxyuridine Kinase (ATP:Deoxyuridine) | ATP + Deoxyuridine -> ADP + dUMP + proton | cytosol | 2.7.1.145, 2.7.1.21 | g.1372.peg.1364 | -
TMDSf2: thymidylate synthase  (Flavin-dependent, NAD) | dUMP + Flavin adenine dinucleotide reduced + 5,10-Methylenetetrahydrofolate -> dTMP + Flavin adenine dinucleotide oxidized + 5,6,7,8-Tetrahydrofolate | cytosol | 2.1.1.148 | - | -
DTMPK: DTMP Kinase | ATP + dTMP -> ADP + dTDP | cytosol | 2.7.4.12, 2.7.4.13, 2.7.4.9 | g.1372.peg.1811 | -
URIDK3: ATP:dUMP Phosphotransferase | ATP + dUMP <-> ADP + dUDP | cytosol | 3.2.1.18 | g.1372.peg.336 | -
ADK11: adenylate kinase (dUTP) | AMP + dUTP <-> ADP + dUDP | cytosol | - | 411483.3.2227_17.peg | -
DURIPP: Deoxyuridine Phosphorylase | Deoxyuridine + hydrogenphosphate <-> 2-Deoxy-D-ribose 1-phosphate + uracil | cytosol | 2.4.2.1, 2.4.2.2, 2.4.2.3, 2.4.2.4 | (g.1372.peg.2114 or g.1372.peg.222) or g.1372.peg.2120 | -
IMPD: IMP Dehydrogenase | Water + IMP + Nicotinamide adenine dinucleotide -> proton + Nicotinamide adenine dinucleotide - reduced + Xanthosine 5-phosphate | cytosol | 1.1.1.205 | 411483.3.939_19.peg | -
GMPS2: GMP Synthase | ATP + L-glutamine + Water + Xanthosine 5-phosphate -> AMP + L-glutamate + GMP + 2 proton + Diphosphate | cytosol | 6.3.5.2 | 411483.3.1067_17.peg | -
GK1: Guanylate Kinase (GMP:ATP) | ATP + GMP <-> ADP + GDP | cytosol | 2.7.4.8 | g.1372.peg.336 or g.1372.peg.336 | -
GK2: guanylate kinase (GMPdATP) | dATP + GMP <-> dADP + GDP | cytosol | 2.7.4.8 | g.1372.peg.336 | -
ADK7: adenylate kinase (dATP) | AMP + dATP <-> ADP + dADP | cytosol | - | 411483.3.2227_17.peg | -
r0345: ATP:AMP Phosphotransferase Ec:2.7.4.11 | ATP + dAMP(2-) <-> ADP + dADP | cytosol | 2.7.4.11 | g.1372.peg.1465 | -
NTD9: 5-Nucleotidase (GMP) | GMP + Water -> Guanosine + hydrogenphosphate | cytosol | 3.1.3.5 | g.1372.peg.1851 or g.1372.peg.216 | -
r1384: Guanosine Aminohydrolase | Guanosine + Water + proton <-> Ammonium + xanthosine | cytosol | 3.5.4.15 | g.1372.peg.2330 | -
PUNP7: Purine-Nucleoside Phosphorylase (Xanthosine) | hydrogenphosphate + xanthosine <-> alpha-D-Ribose 1-phosphate + Xanthine | cytosol | 2.4.2.-, 2.4.2.1 | g.1372.peg.222 or g.1372.peg.2114 | -
PUNP1: Purine-Nucleoside Phosphorylase (Adenosine) | Adenosine + hydrogenphosphate <-> Adenine + alpha-D-Ribose 1-phosphate | cytosol | 2.4.2.1 | g.1372.peg.222 or g.1372.peg.2114 | -
ADD: adenine deaminase | Adenine + Water + proton -> Hypoxanthine + Ammonium | cytosol | 3.5.4.2 | g.1372.peg.990 or g.1372.peg.255 | -
NTD10: 5-Nucleotidase (XMP) | Water + Xanthosine 5-phosphate -> hydrogenphosphate + xanthosine | cytosol | 3.1.3.5 | g.1372.peg.216 or g.1372.peg.1851 | -
NTD6: 5-Nucleotidase (dAMP) | dAMP(2-) + Water -> 2-deoxyadenosine + hydrogenphosphate | cytosol | 3.1.3.5, 3.1.3.89 | g.1372.peg.216 or g.1372.peg.1851 | -
NTD7: 5-Nucleotidase (AMP) | AMP + Water -> Adenosine + hydrogenphosphate | cytosol | 3.1.3.5 | g.1372.peg.216 or g.1372.peg.1851 | -
ADNK1: Adenosine Kinase | Adenosine + ATP -> ADP + AMP + proton | cytosol | 2.7.1.20, 2.7.1.74 | g.1372.peg.351 | -
NTD8: 5-Nucleotidase (dGMP) | dGMP + Water -> Deoxyguanosine + hydrogenphosphate | cytosol | 3.1.3.5, 3.1.3.89 | g.1372.peg.1851 or g.1372.peg.216 | -
RNTR1: ribonucleoside-triphosphate reductase (ATP) | ATP + Reduced thioredoxin -> dATP + Water + Oxidized thioredoxin | cytosol | 1.17.4.2 | g.1372.peg.1988 | -
RNTR2: ribonucleoside-triphosphate reductase (GTP) | GTP + Reduced thioredoxin -> dGTP + Water + Oxidized thioredoxin | cytosol | 1.17.4.2 | g.1372.peg.1988 | -
NTPTP1: Nucleoside triphosphate tripolyhydrolase | dGTP + Water -> Deoxyguanosine + triphosphate(5-) | cytosol | 3.1.5.1 | g.1372.peg.2353 | -
ADK2: adenylate kinase (Inorganic triphosphate) | AMP + triphosphate(5-) <-> ADP + Diphosphate | cytosol | 2.7.4.3 | g.1372.peg.1465 | -
RNTR4: ribonucleoside-triphosphate reductase (UTP) | Reduced thioredoxin + UTP -> dUTP + Water + Oxidized thioredoxin | cytosol | 1.17.4.2 | g.1372.peg.1988 | -
TMDK1: Thymidine Kinase (ATP:Thymidine) | ATP + Thymidine -> ADP + dTMP + proton | cytosol | 2.7.1.145, 2.7.1.21 | g.1372.peg.1364 | -
UMPK: UMP Kinase | ATP + UMP <-> ADP + UDP | cytosol | 2.7.4.14, 2.7.4.22, 2.7.4.4 | 411483.3.peg.1930 | -
UTPATPT: Uridine triphosphate:AMP phosphotransferase | AMP + UTP <-> ADP + UDP | cytosol | 2.7.4.10 | 411483.3.2227_17.peg | -